A KEGG organism pathway
Organism: Microtus oregoni (creeping vole) (Eukaryotes > Animals > Mammals > Rodents)
The steps and any description are KEGG's general ones. This genome's genes are matched to them by orthology.

Interactions and regulation (reference wiring, genes placed by orthology)
* Key: -> activation, -| inhibition, => induced expression, =| repressed expression, --- binding, -+- dissociation, ..> indirect effect, -/- lost interaction, ... state change.
* 121438466 [IGH] -> the complex of C1s + C1qa/C1qb/C1qc + C1r
* the complex of C1s + C1qa/C1qb/C1qc + C1r -> the complex of 121435219 [C4]/121435220 [C4] + C2
* the complex of 121435219 [C4]/121435220 [C4] + C2 -> 121459351 [C3]/121459724 [C3]
* Cd80/Cd86 -> Cd28
* 121437366 [TNFSF5]/121437564 [TNFSF5] -> Cd40
* 121438466 [IGH] -> 121438010 [FCGR1A] group (121438010 [FCGR1A], 121450949 [FCGR1A], 121442024 [FCGR2A], 121455102 [FCGR2A], 121442023 [FCGR3], 121455101 [FCGR3])

Genes
* 121434873: cathepsin G [K01319; EC 3.4.21.20]
* Elane (121459202): neutrophil elastase [K01327; EC 3.4.21.37]
* C1r (121440981): complement C1r subcomponent [K01330; EC 3.4.21.41]
* C1s (121443554): complement C1s subcomponent [K01331; EC 3.4.21.42]
* C2 (121435235): complement C2 [K01332; EC 3.4.21.43]
* Tnf (121435312): tumor necrosis factor isoform X1 [K03156]
* Cd40 (121460322): tumor necrosis factor receptor superfamily member 5 [K03160]
* 121437366: CD40 ligand-like [K03161]
* 121437564: CD40 ligand-like [K03161]
* C1qa (121448439): complement C1q subcomponent subunit A [K03986]
* C1qb (121448477): complement C1q subcomponent subunit B [K03987]
* C1qc (121448427): complement C1q subcomponent subunit C [K03988]
* 121435219: complement C4 [K03989]
* 121435220: complement C4-like [K03989]
* 121459351: complement C3-like [K03990]
* 121459724: complement C3 [K03990]
* 121462708: complement C5-like [K03994]
* C6 (121433003): complement component C6 isoform X1 [K03995]
* C7 (121433089): complement component C7 [K03996]
* C8a (121448431): complement component C8 alpha chain [K03997]
* C8b (121448571): complement component C8 beta chain [K03998]
* C8g (121463033): complement component C8 gamma chain [K03999]
* C9 (121433090): complement component C9 [K04000]
* Ifng (121456003): interferon gamma [K04687]
* Grin2a (121463917): glutamate receptor ionotropic, NMDA 2A [K05209]
* Grin2b (121433987): glutamate receptor ionotropic, NMDA 2B [K05210]
* Cd80 (121461624): T-lymphocyte activation antigen CD80 [K05412]
* Cd86 (121462063): T-lymphocyte activation antigen CD86 [K05413]
* Il10 (121446440): interleukin-10 [K05443]
* Actn4 (121450140): alpha-actinin-4 isoform X1 [K05699]
* Actn1 (121452203): alpha-actinin-1 isoform X1 [K05699]
* 121442023: low affinity immunoglobulin gamma Fc region receptor IV-like [K06463]
* 121455101: low affinity immunoglobulin gamma Fc region receptor IV-like isoform X1 [K06463]
* Cd28 (121452787): T-cell-specific surface glycoprotein CD28 [K06470]
* 121442024: low affinity immunoglobulin gamma Fc region receptor III-like [K06472]
* 121455102: low affinity immunoglobulin gamma Fc region receptor III-like [K06472]
* 121438010: high affinity immunoglobulin gamma Fc receptor I-like [K06498]
* 121450949: high affinity immunoglobulin gamma Fc receptor I-like [K06498]
* 121435294: rano class II histocompatibility antigen, A beta chain-like [K06752]
* 121435295: H-2 class II histocompatibility antigen, A beta chain-like [K06752]
* 121435296: H-2 class II histocompatibility antigen, E-S beta chain-like [K06752]
* 121435298: class II histocompatibility antigen, M beta 1 chain [K06752]
* 121435299: class II histocompatibility antigen, M alpha chain [K06752]
* 121435301: HLA class II histocompatibility antigen, DP beta 1 chain-like [K06752]
* 121435302: H-2 class II histocompatibility antigen, I-E alpha chain-like [K06752]
* 121435303: H-2 class II histocompatibility antigen, A-F alpha chain-like [K06752]
* 121435304: RLA class II histocompatibility antigen, DP alpha-1 chain isoform X1 [K06752]
* 121435309: HLA class II histocompatibility antigen, DO alpha chain [K06752]
* 121435311: H-2 class II histocompatibility antigen, E-S beta chain-like isoform X1 [K06752]
* 121435709: HLA class II histocompatibility antigen, DR beta 5 chain-like [K06752]
* 121435710: H-2 class II histocompatibility antigen, E-U alpha chain [K06752]
* 121435711: HLA class II histocompatibility antigen, DO beta chain [K06752]
* 121438466: immunoglobulin epsilon heavy chain-like [K06856]
* Trim21 (121458068): E3 ubiquitin-protein ligase TRIM21 [K10651; EC 2.3.2.27]
* Snrpb (121460286): small nuclear ribonucleoprotein B and B' [K11086]
* 121444896: small nuclear ribonucleoprotein Sm D1-like [K11087]
* Snrpd3 (121445386): small nuclear ribonucleoprotein D3 [K11088]
* Ro60 (121445949): 60 kDa SS-A/Ro ribonucleoprotein [K11089]
* Ssb (121433201): lupus La protein [K11090]
* 121434006: histone H2A type 1-B [K11251]
* 121434014: histone H2A type 4 [K11251]
* 121434124: histone H2A type 1-E [K11251]
* 121434125: histone H2A type 1-E [K11251]
* 121434126: histone H2A type 1-E [K11251]
* 121434127: histone H2A type 1-E [K11251]
* 121436950: histone H2A-Bbd type 2/3-like [K11251]
* 121436951: histone H2A-Bbd type 2/3-like [K11251]
* 121437114: histone H2A-beta, sperm-like [K11251]
* 121437738: histone H2A type 2-C [K11251]
* 121437740: histone H2A type 2-B [K11251]
* 121437941: histone H2A type 2-A [K11251]
* 121437943: histone H2A type 2-A [K11251]
* 121438247: histone H2AX [K11251]
* 121440543: histone H2A.V-like [K11251]
* 121442638: histone H2A-Bbd type 1-like [K11251]
* 121443151: histone H2A.J [K11251]
* 121443917: histone H2A type 1-E-like [K11251]
* 121443919: histone H2A type 1-E [K11251]
* 121444918: core histone macro-H2A.1 isoform X1 [K11251]
* 121445040: histone H2A-Bbd type 1-like [K11251]
* 121447357: histone H2A.Z [K11251]
* 121450549: histone H2A type 2-C [K11251]
* 121450550: histone H2A type 2-B [K11251]
* 121450794: histone H2A type 2-A [K11251]
* 121450936: histone H2A type 2-A [K11251]
* 121451104: core histone macro-H2A.2 [K11251]
* 121453341: core histone macro-H2A.1 isoform X1 [K11251]
* 121456710: histone H2A type 3 [K11251]
* 121459386: histone H2A.V [K11251]
* 121464942: histone H2A.Z-like [K11251]
* 121434007: histone H2B type 1-C/E/F/G/I-like [K11252]
* 121434015: histone H2B type 1-M [K11252]
* 121434054: histone H2B type 1-A [K11252]
* 121434128: histone H2B type 1-C/E/F/G/I [K11252]
* 121434129: histone H2B type 1-B [K11252]
* 121434130: histone H2B type 1-C/E/F/G/I [K11252]
* 121434131: histone H2B type 1-C/E/F/G/I [K11252]
* 121434133: histone H2B type 1-C/E/F/G/I [K11252]
* 121436897: late histone H2B.L4-like [K11252]
* 121437108: late histone H2B.L4-like [K11252]
* 121437739: histone H2B type 1-J [K11252]
* 121437908: histone H2B type 2-F [K11252]
* 121443920: histone H2B type 1-H [K11252]
* 121443921: histone H2B type 1-C/E/F/G/I [K11252]
* 121443922: histone H2B type 1-M [K11252]
* 121450621: histone H2B type 2-F [K11252]
* 121451041: histone H2B type 1-J [K11252]
* 121455638: histone H2B variant L1-like [K11252]
* 121456500: histone H2B type 3-A [K11252]
* 121456763: histone H2B type 3-B [K11252]
* 121432451: histone H3.3A-like [K11253]
* 121433424: histone H3.3C-like [K11253]
* 121434122: histone H3.1 [K11253]
* 121434123: histone H3.1 [K11253]
* 121434136: histone H3 [K11253]
* 121434137: histone H3-like 2 [K11253]
* 121435807: histone H3.3A [K11253]
* 121436116: histone H3.3A [K11253]
* 121439423: histone H3.3A [K11253]
* 121441262: histone H3.3A-like [K11253]
* 121444337: histone H3.3A-like [K11253]
* 121444372: histone H3.3A-like [K11253]
* 121445177: histone H3.3A-like [K11253]
* 121446831: histone H3.3A-like [K11253]
* 121448748: histone H3.3A-like [K11253]
* 121450394: histone H3.3A-like [K11253]
* 121450498: histone H3 [K11253]
* 121454300: histone H3.3A-like [K11253]
* H3-4 (121456382): histone H3.1 [K11253]
* 121456643: histone H3.3A-like [K11253]
* 121463394: histone H3.3A-like [K11253]
* 121464243: histone H3.3A-like [K11253]

Name of this pathway: Systemic lupus erythematosus - Microtus oregoni (creeping vole)
KEGG pathway morg05322
Class: Human Diseases > Immune disease
